Valine, leucine and isoleucine degradation in Nocardiopsis baichengensis YIM 90130
Subsystem of EMBL GEMs Nocardiopsis baichengensis YIM 90130, a genome-scale metabolic model of Nocardiopsis baichengensis YIM 90130. It holds 4 reactions and 3 genes.
The model file names no subsystems; reactions are grouped by the subsystem or pathway that their identifiers have in BiGG, VMH, KEGG or MetaCyc, so a group may be only a fragment of its pathway.

reaction | equation | compartment | EC | gene rule | PMID
3-hydroxyacyl-CoA dehydratase (3-hydroxyisobutyryl-CoA) (mitochondria) | H2O + 2-Methylprop-2-enoyl-CoA => (S)-3-Hydroxyisobutyryl-CoA | cytosol | 4.2.1.17 | - | -
2 Methylprop 2 enoyl CoA  2 Methylbut 2 enoyl CoA | H2O + Trans-2-Methylbut-2-enoyl-CoA <=> (S)-3-Hydroxy-2-methylbutyryl-CoA | cytosol | 4.2.1.17 | WP_017556604.1 or WP_026124665.1 | -
3 hydroxyacyl CoA dehydrogenase  2 Methylacetoacetyl CoA | NAD+ + (S)-3-Hydroxy-2-methylbutyryl-CoA <=> H+ + NADH + 2-Methyl-3-acetoacetyl-CoA | cytosol | 1.1.1.35 | - | -
2-Methylacetyl-CoA thiolase | CoA + 2-Methyl-3-acetoacetyl-CoA => Acetyl-CoA + Propanoyl-CoA | cytosol | 2.3.1.9 | WP_017556532.1 | -